N(7)-methylguanine-tRNA biosynthesis in Lacrimispora celerecrescens

Class: tRNA modification. Proteins placed by automatic annotation (unreviewed entries).

Member: tRNA (guanine(46)-N(7))-methyltransferase (EC 2.1.1.33). Genes: trmB (IO98_17930, A0A084JHX0)
  guanosine(46) in tRNA + S-adenosyl-L-methionine = N(7)-methylguanosine(46) in tRNA + S-adenosyl-L-homocysteine [RHEA:42708]
